L-phenylalanine degradation in Neptunomonas marina

Class: Amino-acid degradation. Proteins placed by automatic annotation (unreviewed entries).

Other members. Genes: fahA (EOE65_04425, A0A437QEE2)
